A KEGG organism pathway
Organism: Phocoenobacter atlanticus (Prokaryotes > Bacteria > other Gammaproteobacteria > Phocoenobacter)
Derived from the reference map by orthology, which does not show that the pathway is active here.

## Genes
secD (KGI96_00515): protein translocase subunit SecD [K03072]
secF (KGI96_00520): protein translocase subunit SecF [K03074]
secE (KGI96_09730): preprotein translocase subunit SecE [K03073]
secG (KGI96_04425): preprotein translocase subunit SecG [K03075]
secY (KGI96_08690): preprotein translocase subunit SecY [K03076]
yajC (KGI96_00510): preprotein translocase subunit YajC [K03210]
yidC (KGI96_09400): membrane protein insertase YidC [K03217]
secA (KGI96_08500): preprotein translocase subunit SecA [K03070; EC 7.4.2.8]
ftsY (KGI96_10870): signal recognition particle-docking protein FtsY [K03110]
secB (KGI96_05910): protein-export chaperone SecB [K03071]
ffh (KGI96_05120): signal recognition particle protein [K03106; EC 3.6.5.4]
tatA (KGI96_02650): twin-arginine translocase TatA/TatE family subunit [K03116]
tatA (KGI96_08380): twin-arginine translocase TatA/TatE family subunit [K03116]
tatB (KGI96_08375): Sec-independent protein translocase subunit TatB [K03117]
tatC (KGI96_08370): twin-arginine translocase subunit TatC [K03118]

This pathway is Bacterial secretion system - Phocoenobacter atlanticus.
KEGG pathway patl03070
Class: Environmental Information Processing > Membrane transport
